Organism: Wolbachia wRi, genome GCF_000022285.1 (Alphaproteobacteria); 1 of 11 orthologous groups of one pathway present.

- ThiN, Thiamine pyrophosphokinase (COG1564; EC 2.7.6.2): WRI_RS01305 (WP_010962623.1, 230 aa)
  thiamine + ATP = thiamine diphosphate + AMP + H(+)
Not found in this genome: ThiC (COG0422), ThiD (COG0351), ThiS (COG2104), ThiE (COG0352), ThiI (COG0301), ThiG (COG2022), ThiH (COG1060), ThiL (COG0611), ThiM (COG2145), ThiR (COG1992)

Pathway or system: Thiamine biosynthesis.
